Pathway: Glucagon signaling pathway - Neomonachus schauinslandi (Hawaiian monk seal)
KEGG pathway nsu04922
Organism: Neomonachus schauinslandi (Hawaiian monk seal) (Eukaryotes > Animals > Mammals > Carnivora)
Genes are placed on KEGG's reference pathway by orthology. The organism may not use every step.
Class: Organismal Systems > Endocrine system

## Interactions and regulation (reference wiring, genes placed by orthology)
Key: -> activation, -| inhibition, => induced expression, =| repressed expression, --- binding, -+- dissociation, ..> indirect effect, -/- lost interaction, ... state change.
AKT1/AKT3/AKT2 -> PDE3B
PDE3B -| 3',5'-Cyclic AMP
3',5'-Cyclic AMP -> PRKACB/PRKACA
PRKACB/PRKACA -> CREB1 group (CREB1, ATF2, ATF4, CREB3L4, CREB3L1, CREB3, CREB3L2, CREB3L3, CREB5); ITPR1/ITPR2/ITPR3; PFKFB1; the complex of PHKA1 group (PHKA1, PHKA2, PHKB, PHKG2, PHKG1) + CALM1 group (CALM1, CALM3, CALML6, CALML4, CALML5, CALM2, 110580773 [CALM], 110586587 [CALM], 110592076 [CALM], 110592156 [CALM], 110592210 [CALM]) (phosphorylation)
PRKACB/PRKACA -| SIK2; GYS1/GYS2; PKM (phosphorylation)
PRKACB/PRKACA -> PPP4R3A group (PPP4R3A, PPP4R3B, PPP4C, 110569775 [SMEK]); PRKAA2 group (PRKAA2, PRKAA1, PRKAB2, PRKAB1, PRKAG2, PRKAG3, PRKAG1, 110578912 [PRKAG]) (indirect effect)
CREB1 group ... CREB1 group
PPP4R3A group -| CRTC2 (dephosphorylation)
CRTC2 ... CRTC2
SIK2 -| CRTC2 (phosphorylation)
PRKAA2 group -| ACACA/ACACB (phosphorylation)
the complex of PHKA1 group + CALM1 group -> PYGM/PYGB/PYGL (phosphorylation)
the complex of CREB1 group + CRTC2 + EP300/CREBBP => PPARGC1A; SIK1; G6PC3/G6PC1/G6PC2; PCK1/PCK2; CPT1A/CPT1B/CPT1C
PPARGC1A ... PPARGC1A
SIK1 -| CRTC2 (phosphorylation)
GCG -> GCGR
GCGR -> 110569839 [GNAS]/110569914 [GNAS]; 110579709 [GNAQ]
110579709 [GNAQ] -> PLCB3 group (PLCB3, PLCB1, PLCB4, PLCB2)
PLCB3 group -> D-myo-Inositol 1,4,5-trisphosphate
D-myo-Inositol 1,4,5-trisphosphate -> ITPR1/ITPR2/ITPR3
110569839 [GNAS]/110569914 [GNAS] -> ADCY2
ADCY2 -> 3',5'-Cyclic AMP
Calcium cation -> CAMK2D group (CAMK2D, CAMK2A, CAMK2G, CAMK2B); PPP3CA group (PPP3CA, PPP3CC, PPP3CB, PPP3R2, PPP3R1)
PPP3CA group -> CRTC2 (dephosphorylation)
CAMK2D group -> FOXO1 (phosphorylation, indirect effect)
FOXO1 ... FOXO1
the complex of PPARGC1A + PPARA => G6PC3/G6PC1/G6PC2; PCK1/PCK2; CPT1A/CPT1B/CPT1C
the complex of PPARGC1A + FOXO1 => G6PC3/G6PC1/G6PC2; PCK1/PCK2; CPT1A/CPT1B/CPT1C
Malonyl-CoA -| CPT1A/CPT1B/CPT1C
PRMT1 -> FOXO1
beta-D-Fructose 2,6-bisphosphate -> PFKL/PFKP/PFKM
beta-D-Fructose 2,6-bisphosphate -| FBP1/FBP2

## Genes
110569832: L-lactate dehydrogenase A chain-like [K00016; EC 1.1.1.27]
110571842: L-lactate dehydrogenase A chain-like isoform X2 [K00016; EC 1.1.1.27]
110576248: L-lactate dehydrogenase A chain isoform X2 [K00016; EC 1.1.1.27]
110576250: L-lactate dehydrogenase C chain isoform X1 [K00016; EC 1.1.1.27]
110580164: L-lactate dehydrogenase A chain-like isoform X1 [K00016; EC 1.1.1.27]
LDHB (110580910): L-lactate dehydrogenase B chain [K00016; EC 1.1.1.27]
110583041: L-lactate dehydrogenase A-like 6B [K00016; EC 1.1.1.27]
110587303: LOW QUALITY PROTEIN: L-lactate dehydrogenase B chain-like [K00016; EC 1.1.1.27]
110588028: LOW QUALITY PROTEIN: L-lactate dehydrogenase B chain-like [K00016; EC 1.1.1.27]
110589046: L-lactate dehydrogenase B chain-like isoform X1 [K00016; EC 1.1.1.27]
110590435: L-lactate dehydrogenase A chain-like [K00016; EC 1.1.1.27]
PDHA2 (110572122): pyruvate dehydrogenase E1 component subunit alpha, testis-specific form, mitochondrial isoform X1 [K00161; EC 1.2.4.1]
PDHA1 (110575058): pyruvate dehydrogenase E1 component subunit alpha, somatic form, mitochondrial isoform X1 [K00161; EC 1.2.4.1]
PDHB (110584977): pyruvate dehydrogenase E1 component subunit beta, mitochondrial isoform X1 [K00162; EC 1.2.4.1]
PYGM (110575956): glycogen phosphorylase, muscle form isoform X1 [K00688; EC 2.4.1.1]
PYGB (110589973): glycogen phosphorylase, brain form isoform X2 [K00688; EC 2.4.1.1]
PYGL (110590528): glycogen phosphorylase, liver form isoform X1 [K00688; EC 2.4.1.1]
GYS1 (110572856): glycogen [starch] synthase, muscle isoform X1 [K00693; EC 2.4.1.11]
GYS2 (110580940): glycogen [starch] synthase, liver isoform X1 [K00693; EC 2.4.1.11]
PFKL (110571112): ATP-dependent 6-phosphofructokinase, liver type [K00850; EC 2.7.1.11]
PFKP (110581150): ATP-dependent 6-phosphofructokinase, platelet type isoform X1 [K00850; EC 2.7.1.11]
PFKM (110593512): ATP-dependent 6-phosphofructokinase, muscle type isoform X1 [K00850; EC 2.7.1.11]
PHKG2 (110589746): phosphorylase b kinase gamma catalytic chain, liver/testis isoform [K00871; EC 2.7.11.19]
PHKG1 (110589818): phosphorylase b kinase gamma catalytic chain, skeletal muscle/heart isoform isoform X1 [K00871; EC 2.7.11.19]
PKM (110583896): pyruvate kinase PKM isoform X3 [K00873; EC 2.7.1.40]
G6PC3 (110573191): glucose-6-phosphatase 3 isoform X1 [K01084; EC 3.1.3.9]
G6PC1 (110573213): glucose-6-phosphatase catalytic subunit 1 isoform X1 [K01084; EC 3.1.3.9]
G6PC2 (110592291): glucose-6-phosphatase 2 [K01084; EC 3.1.3.9]
PCK1 (110569843): phosphoenolpyruvate carboxykinase, cytosolic [GTP] isoform X1 [K01596; EC 4.1.1.32]
PCK2 (110585155): phosphoenolpyruvate carboxykinase [GTP], mitochondrial isoform X2 [K01596; EC 4.1.1.32]
PGAM1 (110589655): phosphoglycerate mutase 1 isoform X1 [K01834; EC 5.4.2.11]
PGAM2 (110592593): phosphoglycerate mutase 2 [K01834; EC 5.4.2.11]
ACACB (110592557): acetyl-CoA carboxylase 2 [K01946; EC 6.4.1.2, 6.3.4.14, 2.1.3.15]
CALM1 (110571658): calmodulin-1 [K02183]
CALM3 (110572919): calmodulin-3 [K02183]
CALML6 (110575336): calmodulin-like protein 6 [K02183]
110580773: calmodulin-A-like [K02183]
CALML4 (110583920): LOW QUALITY PROTEIN: calmodulin-like protein 4 [K02183]
CALML5 (110586535): calmodulin-like protein 5 [K02183]
110586587: calmodulin-like protein 3 [K02183]
CALM2 (110590483): calmodulin-2 isoform X1 [K02183]
110592076: calmodulin-1-like [K02183]
110592156: calmodulin-like [K02183]
110592210: calmodulin-1-like [K02183]
FBP1 (110569939): fructose-1,6-bisphosphatase 1 isoform X1 [K03841; EC 3.1.3.11]
FBP2 (110569940): fructose-1,6-bisphosphatase isozyme 2 [K03841; EC 3.1.3.11]
PRKACB (110580659): cAMP-dependent protein kinase catalytic subunit beta [K04345; EC 2.7.11.11]
PRKACA (110594123): cAMP-dependent protein kinase catalytic subunit alpha isoform X1 [K04345; EC 2.7.11.11]
PPP3CA (110572137): serine/threonine-protein phosphatase 2B catalytic subunit alpha isoform isoform X1 [K04348; EC 3.1.3.16]
PPP3CC (110588665): serine/threonine-protein phosphatase 2B catalytic subunit gamma isoform isoform X1 [K04348; EC 3.1.3.16]
PPP3CB (110589703): serine/threonine-protein phosphatase 2B catalytic subunit beta isoform isoform X1 [K04348; EC 3.1.3.16]
ATF4 (110578169): cyclic AMP-dependent transcription factor ATF-4 [K04374]
ATF2 (110592390): cyclic AMP-dependent transcription factor ATF-2 isoform X1 [K04450]
AKT1 (110571694): RAC-alpha serine/threonine-protein kinase [K04456; EC 2.7.11.1]
AKT3 (110574156): RAC-gamma serine/threonine-protein kinase [K04456; EC 2.7.11.1]
AKT2 (110590250): RAC-beta serine/threonine-protein kinase [K04456; EC 2.7.11.1]
EP300 (110577947): LOW QUALITY PROTEIN: histone acetyltransferase p300 [K04498; EC 2.3.1.48]
CREBBP (110588014): CREB-binding protein isoform X2 [K04498; EC 2.3.1.48]
CAMK2D (110575536): calcium/calmodulin-dependent protein kinase type II subunit delta isoform X4 [K04515; EC 2.7.11.17]
CAMK2A (110586778): calcium/calmodulin-dependent protein kinase type II subunit alpha [K04515; EC 2.7.11.17]
CAMK2G (110589302): calcium/calmodulin-dependent protein kinase type II subunit gamma isoform X1 [K04515; EC 2.7.11.17]
CAMK2B (110592665): calcium/calmodulin-dependent protein kinase type II subunit beta [K04515; EC 2.7.11.17]
GCGR (110572421): glucagon receptor [K04583]
110569839: neuroendocrine secretory protein 55 [K04632]
110569914: guanine nucleotide-binding protein G(s) subunit alpha isoforms XLas isoform X1 [K04632]
110579709: guanine nucleotide-binding protein G(q) subunit alpha [K04634]
ITPR1 (110584934): inositol 1,4,5-trisphosphate receptor type 1 isoform X1 [K04958]
ITPR2 (110580957): inositol 1,4,5-trisphosphate receptor type 2 [K04959]
ITPR3 (110575641): inositol 1,4,5-trisphosphate receptor type 3 isoform X1 [K04960]
GCG (110592207): glucagon [K05259]
PLCB3 (110575943): 1-phosphatidylinositol 4,5-bisphosphate phosphodiesterase beta-3 isoform X1 [K05858; EC 3.1.4.11]
PLCB1 (110579316): 1-phosphatidylinositol 4,5-bisphosphate phosphodiesterase beta-1 [K05858; EC 3.1.4.11]
PLCB4 (110579349): 1-phosphatidylinositol 4,5-bisphosphate phosphodiesterase beta-4 isoform X1 [K05858; EC 3.1.4.11]
PLCB2 (110585213): 1-phosphatidylinositol 4,5-bisphosphate phosphodiesterase beta-2 isoform X1 [K05858; EC 3.1.4.11]
CREB1 (110592296): cyclic AMP-responsive element-binding protein 1 isoform X2 [K05870]
PPP3R2 (110581497): calcineurin subunit B type 2 [K06268]
PPP3R1 (110588763): calcineurin subunit B type 1 [K06268]
PHKA1 (110571676): phosphorylase kinase alpha/beta subunit [K07190]
PHKA2 (110575031): phosphorylase kinase alpha/beta subunit [K07190]
PHKB (110594292): phosphorylase kinase alpha/beta subunit [K07190]
PRKAA2 (110575074): 5'-AMP-activated protein kinase catalytic subunit alpha-2 [K07198; EC 2.7.11.31]
PRKAA1 (110586258): 5'-AMP-activated protein kinase catalytic subunit alpha-1 isoform X1 [K07198; EC 2.7.11.31]
PRKAB2 (110578575): 5'-AMP-activated protein kinase subunit beta-2 [K07199]
PRKAB1 (110592435): 5'-AMP-activated protein kinase subunit beta-1 [K07199]
110578912: LOW QUALITY PROTEIN: 5'-AMP-activated protein kinase subunit gamma-1-like [K07200]
PRKAG2 (110582946): 5'-AMP-activated protein kinase subunit gamma-2 isoform X1 [K07200]
PRKAG3 (110591932): 5'-AMP-activated protein kinase subunit gamma-3 [K07200]
PRKAG1 (110593646): 5'-AMP-activated protein kinase subunit gamma-1 isoform X2 [K07200]
FOXO1 (110570349): forkhead box protein O1 [K07201]
PPARGC1A (110571302): peroxisome proliferator-activated receptor gamma coactivator 1-alpha isoform X1 [K07202]
PPARA (110577966): peroxisome proliferator-activated receptor alpha [K07294]
SLC2A1 (110575252): solute carrier family 2, facilitated glucose transporter member 1 isoform X1 [K07299]
SLC2A2 (110591670): solute carrier family 2, facilitated glucose transporter member 2 [K07593]
ADCY2 (110591563): adenylate cyclase type 2 [K08042; EC 4.6.1.1]
CPT1A (110576386): carnitine O-palmitoyltransferase 1, liver isoform isoform X1 [K08765; EC 2.3.1.21]
CREB5 (110580150): cyclic AMP-responsive element-binding protein 5 [K09047]
CREB3L4 (110573501): cyclic AMP-responsive element-binding protein 3-like protein 4 [K09048]
CREB3L1 (110575757): cyclic AMP-responsive element-binding protein 3-like protein 1 [K09048]
CREB3 (110581463): cyclic AMP-responsive element-binding protein 3 isoform X2 [K09048]
CREB3L2 (110582887): cyclic AMP-responsive element-binding protein 3-like protein 2 [K09048]
CREB3L3 (110593955): cyclic AMP-responsive element-binding protein 3-like protein 3 [K09048]
ACACA (110593290): acetyl-CoA carboxylase 1 isoform X1 [K11262; EC 6.4.1.2, 6.3.4.14, 2.1.3.15]
SIRT1 (110589139): NAD-dependent protein deacetylase sirtuin-1 isoform X1 [K11411; EC 2.3.1.286]
PRMT1 (110572884): protein arginine N-methyltransferase 1 isoform X1 [K11434; EC 2.1.1.319]
GCK (110592634): hexokinase-4 [K12407; EC 2.7.1.2]
PDE3B (110576583): cGMP-inhibited 3',5'-cyclic phosphodiesterase B [K13296; EC 3.1.4.17]
PPP4C (110589733): serine/threonine-protein phosphatase 4 catalytic subunit isoform X1 [K15423; EC 3.1.3.16]
SIK2 (110586117): serine/threonine-protein kinase SIK2 isoform X1 [K16311; EC 2.7.11.1]
CRTC2 (110573504): LOW QUALITY PROTEIN: CREB-regulated transcription coactivator 2 [K16333]
110569775: serine/threonine-protein phosphatase 4 regulatory subunit 3B-like [K17491]
PPP4R3A (110571661): serine/threonine-protein phosphatase 4 regulatory subunit 3A isoform X1 [K17491]
PPP4R3B (110590485): serine/threonine-protein phosphatase 4 regulatory subunit 3B isoform X2 [K17491]
SIK1 (110571043): serine/threonine-protein kinase SIK1 isoform X1 [K19008; EC 2.7.11.1]
PFKFB1 (110589625): 6-phosphofructo-2-kinase/fructose-2, 6-bisphosphatase 1 isoform X1 [K19028; EC 2.7.1.105, 3.1.3.46]
CPT1B (110578311): carnitine O-palmitoyltransferase 1, muscle isoform isoform X1 [K19523; EC 2.3.1.21]
CPT1C (110572887): carnitine O-palmitoyltransferase 1, brain isoform isoform X1 [K19524; EC 2.3.1.21]
